Valine, leucine and isoleucine biosynthesis in unclassified Roseburia (metagenomic species pangenome msp_1711)
Subsystem of Gut microbiome atlas model msp_1711, a genome-scale metabolic model of unclassified Roseburia (metagenomic species pangenome msp_1711). It holds 8 reactions.
The model file names no subsystems; reactions are grouped by the subsystem or pathway that their identifiers have in BiGG, VMH, KEGG or MetaCyc, so a group may be only a fragment of its pathway.

1. rxn00735, EC 1.1.1.85
   NADH + CO2 + 2-Oxobutyrate <=> NAD + D-erythro-3-Methylmalate  (cytosol)

2. rxn02751
   H2O + Citraconate <=> D-erythro-3-Methylmalate  (cytosol)

3. 3-Carboxy-3-hydroxy-4-methylpentanoate 3-methyl-2-oxobutanoate-lyase (rxn00902), EC 2.3.3.13, 4.1.3.12
   H2O + Acetyl-CoA + 3-Methyl-2-oxobutanoate => CoA + H+ + 2-Isopropylmalate  (cytosol)

4. 2-Isopropylmalate hydro-lyase (rxn02789), EC 4.2.1.33
   2-Isopropylmalate <=> H2O + 2-Isopropylmaleate  (cytosol)

5. 3-Isopropylmalate hydro-lyase (rxn02811), EC 4.2.1.33
   3-Isopropylmalate <=> H2O + 2-Isopropylmaleate  (cytosol)

6. (R)-2-Methylmalate hydro-lyase (rxn02749), EC 4.2.1.35
   D-Citramalate <=> H2O + Citraconate  (cytosol)

7. 3-Isopropylmalate:NAD+ oxidoreductase (rxn03062), EC 1.1.1.85
   NAD + 3-Isopropylmalate <=> NADH + H+ + 2-isopropyl-3-oxosuccinate  (cytosol)

8. 2-aceto-2-hydroxybutanoate synthase (rxn08043), EC 4.1.3.18
   Pyruvate + H+ + 2-Oxobutyrate => CO2 + 2-Aceto-2-hydroxybutanoate  (cytosol)